Glycerophospholipid metabolism in Eubacterium dolichum DSM 3991
Subsystem of AGORA2 Eubacterium dolichum DSM 3991, a genome-scale metabolic model of Eubacterium dolichum DSM 3991, version 2.01. It holds 111 reactions and 13 genes.

reaction | equation | compartment | EC | gene rule | PMID
myristoyl-cardiolipin synthase | 2 Phosphatidylglycerol (ditetradecanoyl, n-C14:0) ⇌ cardiolipin (tetratetradecanoyl, n-C14:0) + Glycerol | cytosol | 2.7.8.- | 428127.7.peg.455 | -
palmitoyl-cardiolipin synthase | 2 Phosphatidylglycerol (dihexadecanoyl, n-C16:0) ⇌ cardiolipin (tetrahexadecanoyl, n-C16:0) + Glycerol | cytosol | 2.7.8.- | 428127.7.peg.455 | -
stearoyl-cardiolipin synthase | 2 Phosphatidylglycerol (dioctadecanoyl, n-C18:0) ⇌ cardiolipin (tetraoctadecanoyl, n-C18:0) + Glycerol | cytosol | 2.7.8.- | 428127.7.peg.455 | -
anteisopentadecanoyl-cardiolipin synthase | 2 Phosphatidylglycerol (12-methyl-tetradecanoyl, anteiso-C15) ⇌ cardiolipin (12-methyl-tetradecanoyl, anteiso-C15) + Glycerol | cytosol | 2.7.8.- | 428127.7.peg.455 | -
anteisoheptadecanoyl-cardiolipin synthase | 2 Phosphatidylglycerol (14-methyl-hexadecanoyl, anteiso-C17) ⇌ cardiolipin (14-methyl-hexadecanoyl, anteiso-C17) + Glycerol | cytosol | 2.7.8.- | 428127.7.peg.455 | -
isotetradecanoyl-cardiolipin synthase | 2 Phosphatidylglycerol (12-methyltridecanoyl, iso-C14) ⇌ cardiolipin (12-methyl-tridecanoyl, iso-C14) + Glycerol | cytosol | 2.7.8.- | 428127.7.peg.455 | -
isopentadecanoyl-cardiolipin synthase | 2 Phosphatidylglycerol (13-methyltetradecanoyl, iso-C15) ⇌ cardiolipin (13-methyl-tetradecanoyl, iso-C15) + Glycerol | cytosol | 2.7.8.- | 428127.7.peg.455 | -
isohexadecanoyl-cardiolipin synthase | 2 Phosphatidylglycerol (14-methylpentadecanoyl, iso-C16) ⇌ cardiolipin (14-methyl-pentadecanoyl, iso-C16) + Glycerol | cytosol | 2.7.8.- | 428127.7.peg.455 | -
isoheptadecanoyl-cardiolipin synthase | 2 Phosphatidylglycerol (15-methyl-hexadecanoyl, iso-C17) ⇌ cardiolipin (15-methyl-hexadecanoyl, iso-C17) + Glycerol | cytosol | 2.7.8.- | 428127.7.peg.455 | -
Glycerol Kinase | ATP + Glycerol → ADP + Glycerol 3-phosphate + H+ | cytosol | 2.7.1.30 | 428127.7.peg.1685 | -
glycerol-3-phosphate acyltransferase (C12:0) | Dodecanoyl-ACP (n-C12:0ACP) + Glycerol 3-phosphate → 1-acyl-sn-glycerol 3-phosphate(2-) + acyl carrier protein | cytosol | 2.3.1.15 | 428127.7.peg.935 | -
Lysophospholipase L1 (2-acylglycerophosphotidate, n-C12:0) | 1-acyl-sn-glycerol 3-phosphate(2-) + H2O → laurate + Glycerol 3-phosphate + H+ | cytosol | 3.1.1.5 | 428127.7.peg.211 | -
glycerol-3-phosphate acyltransferase (C14:0) | Glycerol 3-phosphate + Myristoyl-ACP (n-C14:0ACP) → 1-tetradecanoyl-sn-glycerol 3-phosphate + acyl carrier protein | cytosol | 2.3.1.15 | 428127.7.peg.935 | -
Lysophospholipase L1 (2-acylglycerophosphotidate, n-C14:0) | 1-tetradecanoyl-sn-glycerol 3-phosphate + H2O → Glycerol 3-phosphate + H+ + tetradecanoate (n-C14:0) | cytosol | 3.1.1.5 | 428127.7.peg.211 | -
glycerol-3-phosphate acyltransferase (C14:1) | Glycerol 3-phosphate + cis-tetradec-7-enoyl-[acyl-carrier protein] (n-C14:1) → 1-tetradec-7-enoyl-sn-glycerol 3-phosphate + acyl carrier protein | cytosol | 2.3.1.15 | 428127.7.peg.935 | -
Lysophospholipase L1 (2-acylglycerophosphotidate, n-C14:1) | 1-tetradec-7-enoyl-sn-glycerol 3-phosphate + H2O → Glycerol 3-phosphate + H+ + tetradecenoate (n-C14:1) | cytosol | 3.1.1.5 | 428127.7.peg.211 | -
glycerol-3-phosphate acyltransferase (C16:0) | Glycerol 3-phosphate + Palmitoyl-ACP (n-C16:0ACP) → 1-hexadecanoyl-sn-glycerol 3-phosphate + acyl carrier protein | cytosol | 2.3.1.15 | 428127.7.peg.935 | -
Lysophospholipase L1 (2-acylglycerophosphotidate, n-C16:0) | 1-hexadecanoyl-sn-glycerol 3-phosphate + H2O → Glycerol 3-phosphate + H+ + Hexadecanoate (n-C16:0) | cytosol | 3.1.1.5 | 428127.7.peg.211 | -
glycerol-3-phosphate acyltransferase (C16:1) | Glycerol 3-phosphate + cis-hexadec-9-enoyl-[acyl-carrier protein] (n-C16:1) → 1-hexadec-9-enoyl-sn-glycerol 3-phosphate + acyl carrier protein | cytosol | 2.3.1.15 | 428127.7.peg.935 | -
Lysophospholipase L1 (2-acylglycerophosphotidate, n-C16:1) | 1-hexadec-9-enoyl-sn-glycerol 3-phosphate + H2O → Glycerol 3-phosphate + H+ + Hexadecenoate (n-C16:1) | cytosol | 3.1.1.5 | 428127.7.peg.211 | -
glycerol-3-phosphate acyltransferase (C18:0) | Glycerol 3-phosphate + Octadecanoyl-ACP (n-C18:0ACP) → 1-octadecanoyl-sn-glycerol 3-phosphate + acyl carrier protein | cytosol | 2.3.1.15 | 428127.7.peg.935 | -
Lysophospholipase L1 (2-acylglycerophosphotidate, n-C18:0) | 1-octadecanoyl-sn-glycerol 3-phosphate + H2O → Glycerol 3-phosphate + H+ + octadecanoate (n-C18:0) | cytosol | 3.1.1.5 | 428127.7.peg.211 | -
glycerol-3-phosphate acyltransferase (C18:1) | Glycerol 3-phosphate + cis-octadec-11-enoyl-[acyl-carrier protein] (n-C18:1) → 1-octadec-11-enoyl-sn-glycerol 3-phosphate + acyl carrier protein | cytosol | 2.3.1.15 | 428127.7.peg.935 | -
Lysophospholipase L1 (2-acylglycerophosphotidate, n-C18:1) | 1-octadec-11-enoyl-sn-glycerol 3-phosphate + H2O → Glycerol 3-phosphate + H+ + octadecenoate (n-C18:1) | cytosol | 3.1.1.5 | 428127.7.peg.211 | -
anteisopentadecanoyl-glycerol-3-phosphate O-acyltransferase | fa4coa,Anteiso-C15:0 CoA Anteisopentadecanoyl-CoA + Glycerol 3-phosphate + H+ → 1-anteisopentadecanoyl-sn-glycerol 3-phosphate (12-methyl-tetradecanoyl, anteiso-C15) + CoA | cytosol | 2.3.1.15 | 428127.7.peg.935 | -
anteisoheptadecanoyl-glycerol-3-phosphate O-acyltransferase | fa12coa,Anteiso-C17:0 CoA Anteisoheptadecanoyl-CoA + Glycerol 3-phosphate → 1-anteisoheptadecanoyl-sn-glycerol 3-phosphate (14-methyl-hexadecanoyl, anteiso-C17) + CoA | cytosol | 2.3.1.15 | 428127.7.peg.935 | -
isotetradecanoyl-glycerol-3-phosphate O-acyltransferase | Glycerol 3-phosphate + H+ + fa1coa,Iso-C14:0 CoA Isotetradecanoyl-CoA → 1-isotetradecanoyl-sn-glycerol 3-phosphate (12-methyl-tridecanoyl, iso-C14) + CoA | cytosol | 2.3.1.15 | 428127.7.peg.935 | -
isopentadecanoyl-glycerol-3-phosphate O-acyltransferase | Glycerol 3-phosphate + H+ + fa3coa,Iso-C15:0 CoA Isopentadecanoyl-CoA → 1-isopentadecanoyl-sn-glycerol 3-phosphate (13-methyl-tetradecanoyl, iso-C15) + CoA | cytosol | 2.3.1.15 | 428127.7.peg.935 | -
isohexadecanoyl-glycerol-3-phosphate O-acyltransferase | Glycerol 3-phosphate + H+ + fa6coa,Iso-C16:0 CoA Isohexadecanoyl-CoA → 1-isohexadecanoyl-sn-glycerol 3-phosphate (14-methyl-pentadecanoyl, iso-C16) + CoA | cytosol | 2.3.1.15 | 428127.7.peg.935 | -
isoheptadecanoyl-glycerol-3-phosphate O-acyltransferase | Glycerol 3-phosphate + fa11coa, Iso-C17:0 CoA Isoheptadecanoyl-CoA → 1-isoheptadecanoyl-sn-glycerol 3-phosphate (15-methyl-hexadecanoyl, iso-C17) + CoA | cytosol | 2.3.1.15 | 428127.7.peg.935 | -
glycerol-3-phosphate cytidylyltransferase | CTP + Glycerol 3-phosphate + H+ → CDPglycerol + Diphosphate | cytosol | 2.7.7.39 | 428127.7.peg.1950 | -
Glycerol-3-Phosphate Dehydrogenase (NAD) | Glycerol 3-phosphate + NAD+ ⇌ Dihydroxyacetone phosphate + H+ + NADH | cytosol | 1.1.1.94 | 428127.7.peg.1939 | -
glycerol-3-phosphate dehydrogenase (NADP) | Glycerol 3-phosphate + NADP+ → Dihydroxyacetone phosphate + H+ + NADPH | cytosol | 1.1.1.94 | 428127.7.peg.1939 | -
Phosphatidylglycerol synthase (n-C12:0) | CDP-1,2-didodecanoylglycerol + Glycerol 3-phosphate → CMP + H+ + Phosphatidylglycerophosphate (didodecanoyl, n-C12:0) | cytosol | 2.7.8.5 | 428127.7.peg.1180 | -
Phosphatidylglycerol synthase (n-C14:0) | CDP-1,2-ditetradecanoylglycerol + Glycerol 3-phosphate → CMP + H+ + Phosphatidylglycerophosphate (ditetradecanoyl, n-C14:0) | cytosol | 2.7.8.5 | 428127.7.peg.1180 | -
Phosphatidylglycerol synthase (n-C14:1) | CDP-1,2-ditetradec-7-enoylglycerol + Glycerol 3-phosphate → CMP + H+ + Phosphatidylglycerophosphate (ditetradec-7-enoyl, n-C14:1) | cytosol | 2.7.8.5 | 428127.7.peg.1180 | -
Phosphatidylglycerol synthase (n-C16:0) | CDP-1,2-dihexadecanoylglycerol + Glycerol 3-phosphate → CMP + H+ + Phosphatidylglycerophosphate (dihexadecanoyl, n-C16:0) | cytosol | 2.7.8.5 | 428127.7.peg.1180 | -
Phosphatidylglycerol synthase (n-C16:1) | CDP-1,2-dihexadec-9-enoylglycerol + Glycerol 3-phosphate → CMP + H+ + Phosphatidylglycerophosphate (dihexadec-9-enoyl, n-C16:1) | cytosol | 2.7.8.5 | 428127.7.peg.1180 | -
Phosphatidylglycerol synthase (n-C18:0) | CDP-1,2-dioctadecanoylglycerol + Glycerol 3-phosphate → CMP + H+ + Phosphatidylglycerophosphate (dioctadecanoyl, n-C18:0) | cytosol | 2.7.8.5 | 428127.7.peg.1180 | -
Phosphatidylglycerol synthase (n-C18:1) | CDP-1,2-dioctadec-11-enoylglycerol + Glycerol 3-phosphate → CMP + H+ + Phosphatidylglycerophosphate (dioctadec-11-enoyl, n-C18:1) | cytosol | 2.7.8.5 | 428127.7.peg.1180 | -
anteisopentadecanoyl-CDPdiacylglycerolsn-glycerol-3-phosphate 3-phosphatidyltransferase | CDP-1,2-dianteisopentadecanoylglycerol (12-methyl-tetradecanoyl, anteiso-C15) + Glycerol 3-phosphate → CMP + H+ + Phosphatidylglycerophosphate (12-methyl-tetradecanoyl, anteiso-C15) | cytosol | 2.7.8.5 | 428127.7.peg.1180 | -
anteisoheptadecanoyl-CDPdiacylglycerolsn-glycerol-3-phosphate 3-phosphatidyltransferase | CDP-1,2-dianteisoheptadecanoylglycerol (14-methyl-hexadecanoyl, anteiso-C17) + Glycerol 3-phosphate → CMP + H+ + Phosphatidylglycerophosphate (14-methyl-hexadecanoyl, anteiso-C17) | cytosol | 2.7.8.5 | 428127.7.peg.1180 | -
isotetradecanoyl-CDPdiacylglycerolsn-glycerol-3-phosphate 3-phosphatidyltransferase | CDP-1,2-diisotetradecanoylglycerol (12-methyl-tridecanoyl, iso-C14) + Glycerol 3-phosphate → CMP + H+ + Phosphatidylglycerophosphate (12-methyltridecanoyl, iso-C14) | cytosol | 2.7.8.5 | 428127.7.peg.1180 | -
isopentadecanoyl-CDPdiacylglycerolsn-glycerol-3-phosphate 3-phosphatidyltransferase | CDP-1,2-diisopentadecanoylglycerol (13-methyl-tetradecanoyl, iso-C15) + Glycerol 3-phosphate → CMP + H+ + Phosphatidylglycerophosphate (13-methyltetradecanoyl, iso-C15) | cytosol | 2.7.8.5 | 428127.7.peg.1180 | -
isohexadecanoyl-CDPdiacylglycerolsn-glycerol-3-phosphate 3-phosphatidyltransferase | CDP-1,2-diisohexadecanoylglycerol (14-methyl-pentadecanoyl, iso-C16) + Glycerol 3-phosphate → CMP + H+ + Phosphatidylglycerophosphate (14-methylpentadecanoyl, iso-C16) | cytosol | 2.7.8.5 | 428127.7.peg.1180 | -
isoheptadecanoyl-CDPdiacylglycerolsn-glycerol-3-phosphate 3-phosphatidyltransferase | CDP-1,2-diisoheptadecanoylglycerol (15-methyl-hexadecanoyl, iso-C17) + Glycerol 3-phosphate → CMP + H+ + Phosphatidylglycerophosphate (15-methyl-hexadecanoyl, iso-C17) | cytosol | 2.7.8.5 | 428127.7.peg.1180 | -
diacylglycerol kinase (n-C12:0) | 1,2-Diacyl-sn-glycerol (didodecanoyl, n-C12:0) + ATP → ADP + H+ + 1,2-didodecanoyl-sn-glycerol 3-phosphate | cytosol | 2.7.1.107 | 428127.7.peg.969 | -
CDP-diacylglycerol synthetase (n-C12:0) | CTP + H+ + 1,2-didodecanoyl-sn-glycerol 3-phosphate → CDP-1,2-didodecanoylglycerol + Diphosphate | cytosol | 2.7.7.41 | 428127.7.peg.1091 | -
diacylglycerol kinase (n-C14:0) | 1,2-Diacyl-sn-glycerol (ditetradecanoyl, n-C14:0) + ATP → ADP + H+ + 1,2-ditetradecanoyl-sn-glycerol 3-phosphate | cytosol | 2.7.1.107 | 428127.7.peg.969 | -
CDP-diacylglycerol synthetase (n-C14:0) | CTP + H+ + 1,2-ditetradecanoyl-sn-glycerol 3-phosphate → CDP-1,2-ditetradecanoylglycerol + Diphosphate | cytosol | 2.7.7.41 | 428127.7.peg.1091 | -
diacylglycerol kinase (n-C14:1) | 1,2-Diacyl-sn-glycerol (ditetradec-7-enoyl, n-C14:1) + ATP → ADP + H+ + 1,2-ditetradec-7-enoyl-sn-glycerol 3-phosphate | cytosol | 2.7.1.107 | 428127.7.peg.969 | -
CDP-diacylglycerol synthetase (n-C14:1) | CTP + H+ + 1,2-ditetradec-7-enoyl-sn-glycerol 3-phosphate → CDP-1,2-ditetradec-7-enoylglycerol + Diphosphate | cytosol | 2.7.7.41 | 428127.7.peg.1091 | -
diacylglycerol kinase (n-C16:0) | 1,2-Diacyl-sn-glycerol (dihexadecanoyl, n-C16:0) + ATP → ADP + H+ + 1,2-dihexadecanoyl-sn-glycerol 3-phosphate | cytosol | 2.7.1.107 | 428127.7.peg.969 | -
CDP-diacylglycerol synthetase (n-C16:0) | CTP + H+ + 1,2-dihexadecanoyl-sn-glycerol 3-phosphate → CDP-1,2-dihexadecanoylglycerol + Diphosphate | cytosol | 2.7.7.41 | 428127.7.peg.1091 | -
diacylglycerol kinase (n-C16:1) | 1,2-Diacyl-sn-glycerol (dihexadec-9-enoyl, n-C16:1) + ATP → ADP + H+ + 1,2-dihexadec-9-enoyl-sn-glycerol 3-phosphate | cytosol | 2.7.1.107 | 428127.7.peg.969 | -
CDP-diacylglycerol synthetase (n-C16:1) | CTP + H+ + 1,2-dihexadec-9-enoyl-sn-glycerol 3-phosphate → CDP-1,2-dihexadec-9-enoylglycerol + Diphosphate | cytosol | 2.7.7.41 | 428127.7.peg.1091 | -
diacylglycerol kinase (n-C18:0) | 1,2-Diacyl-sn-glycerol (dioctadecanoyl, n-C18:0) + ATP → ADP + H+ + 1,2-dioctadecanoyl-sn-glycerol 3-phosphate | cytosol | 2.7.1.107 | 428127.7.peg.969 | -
CDP-diacylglycerol synthetase (n-C18:0) | CTP + H+ + 1,2-dioctadecanoyl-sn-glycerol 3-phosphate → CDP-1,2-dioctadecanoylglycerol + Diphosphate | cytosol | 2.7.7.41 | 428127.7.peg.1091 | -
diacylglycerol kinase (n-C18:1) | 1,2-Diacyl-sn-glycerol (dioctadec-11-enoyl, n-C18:1) + ATP → ADP + H+ + 1,2-dioctadec-11-enoyl-sn-glycerol 3-phosphate | cytosol | 2.7.1.107 | 428127.7.peg.969 | -
CDP-diacylglycerol synthetase (n-C18:1) | CTP + H+ + 1,2-dioctadec-11-enoyl-sn-glycerol 3-phosphate → CDP-1,2-dioctadec-11-enoylglycerol + Diphosphate | cytosol | 2.7.7.41 | 428127.7.peg.1091 | -
dihydroxyacetone kinase | ATP + glycerone → ADP + Dihydroxyacetone phosphate + H+ | cytosol | 2.7.1.29 | 428127.7.peg.611 and 428127.7.peg.615 and 428127.7.peg.616 | -
Glycerophosphodiester Phosphodiesterase (Glycerophosphocholine) | sn-Glycero-3-phosphocholine + H2O → Choline + Glycerol 3-phosphate + H+ | cytosol | 3.1.4.2, 3.1.4.46 | 428127.7.peg.56 | -
anteisoheptadecanoyl-Diacylglycerol kinase | 1,2-Dianteisoheptadecanoyl-sn-glycerol + ATP → ADP + H+ + 1,2-dianteisoheptadecanoyl-sn-glycerol 3-phosphate (14-methyl-hexadecanoyl, anteiso-C17) | cytosol | 2.7.1.107 | 428127.7.peg.969 | -
anteisoheptadecanoyl-phosphatidate cytidylyltransferase | CTP + H+ + 1,2-dianteisoheptadecanoyl-sn-glycerol 3-phosphate (14-methyl-hexadecanoyl, anteiso-C17) → CDP-1,2-dianteisoheptadecanoylglycerol (14-methyl-hexadecanoyl, anteiso-C17) + Diphosphate | cytosol | 2.7.7.41 | 428127.7.peg.1091 | -
anteisopentadecanoyl-Diacylglycerol kinase | 1,2-Dianteisopentadecanoyl-sn-glycerol + ATP → ADP + H+ + 1,2-dianteisopentadecanoyl-sn-glycerol 3-phosphate (12-methyl-tetradecanoyl, anteiso-C15) | cytosol | 2.7.1.107 | 428127.7.peg.969 | -
anteisopentadecanoyl-phosphatidate cytidylyltransferase | CTP + H+ + 1,2-dianteisopentadecanoyl-sn-glycerol 3-phosphate (12-methyl-tetradecanoyl, anteiso-C15) → CDP-1,2-dianteisopentadecanoylglycerol (12-methyl-tetradecanoyl, anteiso-C15) + Diphosphate | cytosol | 2.7.7.41 | 428127.7.peg.1091 | -
isoheptadecanoyl-Diacylglycerol kinase | 1,2-Diisoheptadecanoyl-sn-glycerol + ATP → ADP + H+ + 1,2-diisoheptadecanoyl-sn-glycerol 3-phosphate (15-methyl-hexadecanoyl, iso-C17) | cytosol | 2.7.1.107 | 428127.7.peg.969 | -
isoheptadecanoyl-phosphatidate cytidylyltransferase | CTP + H+ + 1,2-diisoheptadecanoyl-sn-glycerol 3-phosphate (15-methyl-hexadecanoyl, iso-C17) → CDP-1,2-diisoheptadecanoylglycerol (15-methyl-hexadecanoyl, iso-C17) + Diphosphate | cytosol | 2.7.7.41 | 428127.7.peg.1091 | -
isohexadecanoyl-Diacylglycerol kinase | 1,2-Diisohexadecanoyl-sn-glycerol + ATP → ADP + H+ + 1,2-diisohexadecanoyl-sn-glycerol 3-phosphate (14-methyl-pentadecanoyl, iso-C16) | cytosol | 2.7.1.107 | 428127.7.peg.969 | -
isohexadecanoyl-phosphatidate cytidylyltransferase | CTP + H+ + 1,2-diisohexadecanoyl-sn-glycerol 3-phosphate (14-methyl-pentadecanoyl, iso-C16) → CDP-1,2-diisohexadecanoylglycerol (14-methyl-pentadecanoyl, iso-C16) + Diphosphate | cytosol | 2.7.7.41 | 428127.7.peg.1091 | -
isopentadecanoyl-Diacylglycerol kinase | 1,2-Diisopentadecanoyl-sn-glycerol + ATP → ADP + H+ + 1,2-diisopentadecanoyl-sn-glycerol 3-phosphate (13-methyl-tetradecanoyl, iso-C15) | cytosol | 2.7.1.107 | 428127.7.peg.969 | -
isopentadecanoyl-phosphatidate cytidylyltransferase | CTP + H+ + 1,2-diisopentadecanoyl-sn-glycerol 3-phosphate (13-methyl-tetradecanoyl, iso-C15) → CDP-1,2-diisopentadecanoylglycerol (13-methyl-tetradecanoyl, iso-C15) + Diphosphate | cytosol | 2.7.7.41 | 428127.7.peg.1091 | -
isotetradecanoyl-Diacylglycerol kinase | 1,2-Diisotetradecanoyl-sn-glycerol + ATP → ADP + H+ + 1,2-diisotetradecanoyl-sn-glycerol 3-phosphate (12-methyl-tridecanoyl, iso-C14) | cytosol | 2.7.1.107 | 428127.7.peg.969 | -
isotetradecanoyl-phosphatidate cytidylyltransferase | CTP + H+ + 1,2-diisotetradecanoyl-sn-glycerol 3-phosphate (12-methyl-tridecanoyl, iso-C14) → CDP-1,2-diisotetradecanoylglycerol (12-methyl-tridecanoyl, iso-C14) + Diphosphate | cytosol | 2.7.7.41 | 428127.7.peg.1091 | -
Lysophospholipase L1 (2-acylglycerophosphoethanolamine, n-C12:0) | 1-Acyl-sn-glycero-3-phosphoethanolamine (n-C12:0) + H2O → laurate + sn-Glycero-3-phosphoethanolamine + H+ | cytosol | 3.1.1.5 | 428127.7.peg.211 | -
Glycerophosphodiester phosphodiesterase (Glycerophosphoethanolamine) | sn-Glycero-3-phosphoethanolamine + H2O → Ethanolamine + Glycerol 3-phosphate + H+ | cytosol | 3.1.4.46 | 428127.7.peg.56 | -
Lysophospholipase L1 (2-acylglycerophosphoethanolamine, n-C14:0) | 1-Acyl-sn-glycero-3-phosphoethanolamine (n-C14:0) + H2O → sn-Glycero-3-phosphoethanolamine + H+ + tetradecanoate (n-C14:0) | cytosol | 3.1.1.5 | 428127.7.peg.211 | -
Lysophospholipase L1 (2-acylglycerophosphoethanolamine, n-C14:1) | 1-Acyl-sn-glycero-3-phosphoethanolamine (n-C14:1) + H2O → sn-Glycero-3-phosphoethanolamine + H+ + tetradecenoate (n-C14:1) | cytosol | 3.1.1.5 | 428127.7.peg.211 | -
Lysophospholipase L1 (2-acylglycerophosphoethanolamine, n-C16:0) | 1-Acyl-sn-glycero-3-phosphoethanolamine (n-C16:0) + H2O → sn-Glycero-3-phosphoethanolamine + H+ + Hexadecanoate (n-C16:0) | cytosol | 3.1.1.5 | 428127.7.peg.211 | -
Lysophospholipase L1 (2-acylglycerophosphoethanolamine, n-C16:1) | 1-Acyl-sn-glycero-3-phosphoethanolamine (n-C16:1) + H2O → sn-Glycero-3-phosphoethanolamine + H+ + Hexadecenoate (n-C16:1) | cytosol | 3.1.1.5 | 428127.7.peg.211 | -
Lysophospholipase L1 (2-acylglycerophosphoethanolamine, n-C18:0) | 1-Acyl-sn-glycero-3-phosphoethanolamine (n-C18:0) + H2O → sn-Glycero-3-phosphoethanolamine + H+ + octadecanoate (n-C18:0) | cytosol | 3.1.1.5 | 428127.7.peg.211 | -
Lysophospholipase L1 (2-acylglycerophosphoethanolamine, n-C18:1) | 1-Acyl-sn-glycero-3-phosphoethanolamine (n-C18:1) + H2O → sn-Glycero-3-phosphoethanolamine + H+ + octadecenoate (n-C18:1) | cytosol | 3.1.1.5 | 428127.7.peg.211 | -
Lysophospholipase L1 (2-acylglycerophosphoglycerol, n-C12:0) | 1-Acyl-sn-glycero-3-phosphoglycerol (n-C12:0) + H2O → laurate + Glycerophosphoglycerol + H+ | cytosol | 3.1.1.5 | 428127.7.peg.211 | -
Glycerophosphodiester phosphodiesterase (Glycerophosphoglycerol) | Glycerophosphoglycerol + H2O → Glycerol 3-phosphate + Glycerol + H+ | cytosol | 3.1.4.46 | 428127.7.peg.56 | -
Lysophospholipase L1 (2-acylglycerophosphoglycerol, n-C14:0) | 1-Acyl-sn-glycero-3-phosphoglycerol (n-C14:0) + H2O → Glycerophosphoglycerol + H+ + tetradecanoate (n-C14:0) | cytosol | 3.1.1.5 | 428127.7.peg.211 | -
Lysophospholipase L1 (2-acylglycerophosphoglycerol, n-C14:1) | 1-Acyl-sn-glycero-3-phosphoglycerol (n-C14:1) + H2O → Glycerophosphoglycerol + H+ + tetradecenoate (n-C14:1) | cytosol | 3.1.1.5 | 428127.7.peg.211 | -
Lysophospholipase L1 (2-acylglycerophosphoglycerol, n-C16:0) | 1-Acyl-sn-glycero-3-phosphoglycerol (n-C16:0) + H2O → Glycerophosphoglycerol + H+ + Hexadecanoate (n-C16:0) | cytosol | 3.1.1.5 | 428127.7.peg.211 | -
Lysophospholipase L1 (2-acylglycerophosphoglycerol, n-C16:1) | 1-Acyl-sn-glycero-3-phosphoglycerol (n-C16:1) + H2O → Glycerophosphoglycerol + H+ + Hexadecenoate (n-C16:1) | cytosol | 3.1.1.5 | 428127.7.peg.211 | -
Lysophospholipase L1 (2-acylglycerophosphoglycerol, n-C18:0) | 1-Acyl-sn-glycero-3-phosphoglycerol (n-C18:0) + H2O → Glycerophosphoglycerol + H+ + octadecanoate (n-C18:0) | cytosol | 3.1.1.5 | 428127.7.peg.211 | -
Lysophospholipase L1 (2-acylglycerophosphoglycerol, n-C18:1) | 1-Acyl-sn-glycero-3-phosphoglycerol (n-C18:1) + H2O → Glycerophosphoglycerol + H+ + octadecenoate (n-C18:1) | cytosol | 3.1.1.5 | 428127.7.peg.211 | -
Lysophospholipase L2 (2-acylglycerophosphotidate, n-C12:0) | 2-dodecanoyl-sn-glycerol 3-phosphate + H2O → laurate + Glycerol 3-phosphate + 2 H+ | cytosol | 3.1.1.5 | 428127.7.peg.211 | -
Lysophospholipase L2 (2-acylglycerophosphotidate, n-C14:0) | 2-tetradecanoyl-sn-glycerol 3-phosphate + H2O → Glycerol 3-phosphate + 2 H+ + tetradecanoate (n-C14:0) | cytosol | 3.1.1.5 | 428127.7.peg.211 | -
Lysophospholipase L2 (2-acylglycerophosphotidate, n-C14:1) | 2-tetradec-7-enoyl-sn-glycerol 3-phosphate + H2O → Glycerol 3-phosphate + 2 H+ + tetradecenoate (n-C14:1) | cytosol | 3.1.1.5 | 428127.7.peg.211 | -
Lysophospholipase L2 (2-acylglycerophosphotidate, n-C16:0) | 2-hexadecanoyl-sn-glycerol 3-phosphate + H2O → Glycerol 3-phosphate + 2 H+ + Hexadecanoate (n-C16:0) | cytosol | 3.1.1.5 | 428127.7.peg.211 | -
Lysophospholipase L2 (2-acylglycerophosphotidate, n-C16:1) | 2-hexadec-9-enoyl-sn-glycerol 3-phosphate + H2O → Glycerol 3-phosphate + 2 H+ + Hexadecenoate (n-C16:1) | cytosol | 3.1.1.5 | 428127.7.peg.211 | -
Lysophospholipase L2 (2-acylglycerophosphotidate, n-C18:0) | 2-octadecanoyl-sn-glycerol 3-phosphate + H2O → Glycerol 3-phosphate + 2 H+ + octadecanoate (n-C18:0) | cytosol | 3.1.1.5 | 428127.7.peg.211 | -
Lysophospholipase L2 (2-acylglycerophosphotidate, n-C18:1) | 2-octadec-11-enoyl-sn-glycerol 3-phosphate + H2O → Glycerol 3-phosphate + 2 H+ + octadecenoate (n-C18:1) | cytosol | 3.1.1.5 | 428127.7.peg.211 | -
Lysophospholipase L2 (2-acylglycerophosphoethanolamine, n-C12:0) | 2-Acyl-sn-glycero-3-phosphoethanolamine (n-C12:0) + H2O → laurate + sn-Glycero-3-phosphoethanolamine + H+ | cytosol | 3.1.1.5 | 428127.7.peg.211 | -
Lysophospholipase L2 (2-acylglycerophosphoethanolamine, n-C14:0) | 2-Acyl-sn-glycero-3-phosphoethanolamine (n-C14:0) + H2O → sn-Glycero-3-phosphoethanolamine + H+ + tetradecanoate (n-C14:0) | cytosol | 3.1.1.5 | 428127.7.peg.211 | -
Lysophospholipase L2 (2-acylglycerophosphoethanolamine, n-C14:1) | 2-Acyl-sn-glycero-3-phosphoethanolamine (n-C14:1) + H2O → sn-Glycero-3-phosphoethanolamine + H+ + tetradecenoate (n-C14:1) | cytosol | 3.1.1.5 | 428127.7.peg.211 | -
Lysophospholipase L2 (2-acylglycerophosphoethanolamine, n-C16:0) | 2-Acyl-sn-glycero-3-phosphoethanolamine (n-C16:0) + H2O → sn-Glycero-3-phosphoethanolamine + H+ + Hexadecanoate (n-C16:0) | cytosol | 3.1.1.5 | 428127.7.peg.211 | -
Lysophospholipase L2 (2-acylglycerophosphoethanolamine, n-C16:1) | 2-Acyl-sn-glycero-3-phosphoethanolamine (n-C16:1) + H2O → sn-Glycero-3-phosphoethanolamine + H+ + Hexadecenoate (n-C16:1) | cytosol | 3.1.1.5 | 428127.7.peg.211 | -
Lysophospholipase L2 (2-acylglycerophosphoethanolamine, n-C18:0) | 2-Acyl-sn-glycero-3-phosphoethanolamine (n-C18:0) + H2O → sn-Glycero-3-phosphoethanolamine + H+ + octadecanoate (n-C18:0) | cytosol | 3.1.1.5 | 428127.7.peg.211 | -
Lysophospholipase L2 (2-acylglycerophosphoethanolamine, n-C18:1) | 2-Acyl-sn-glycero-3-phosphoethanolamine (n-C18:1) + H2O → sn-Glycero-3-phosphoethanolamine + H+ + octadecenoate (n-C18:1) | cytosol | 3.1.1.5 | 428127.7.peg.211 | -
Lysophospholipase L2 (2-acylglycerophosphoglycerol, n-C12:0) | 2-Acyl-sn-glycero-3-phosphoglycerol (n-C12:0) + H2O → laurate + Glycerophosphoglycerol + H+ | cytosol | 3.1.1.5 | 428127.7.peg.211 | -
Lysophospholipase L2 (2-acylglycerophosphoglycerol, n-C14:0) | 2-Acyl-sn-glycero-3-phosphoglycerol (n-C14:0) + H2O → Glycerophosphoglycerol + H+ + tetradecanoate (n-C14:0) | cytosol | 3.1.1.5 | 428127.7.peg.211 | -
Lysophospholipase L2 (2-acylglycerophosphoglycerol, n-C14:1) | 2-Acyl-sn-glycero-3-phosphoglycerol (n-C14:1) + H2O → Glycerophosphoglycerol + H+ + tetradecenoate (n-C14:1) | cytosol | 3.1.1.5 | 428127.7.peg.211 | -
Lysophospholipase L2 (2-acylglycerophosphoglycerol, n-C16:0) | 2-Acyl-sn-glycero-3-phosphoglycerol (n-C16:0) + H2O → Glycerophosphoglycerol + H+ + Hexadecanoate (n-C16:0) | cytosol | 3.1.1.5 | 428127.7.peg.211 | -
Lysophospholipase L2 (2-acylglycerophosphoglycerol, n-C16:1) | 2-Acyl-sn-glycero-3-phosphoglycerol (n-C16:1) + H2O → Glycerophosphoglycerol + H+ + Hexadecenoate (n-C16:1) | cytosol | 3.1.1.5 | 428127.7.peg.211 | -
Lysophospholipase L2 (2-acylglycerophosphoglycerol, n-C18:0) | 2-Acyl-sn-glycero-3-phosphoglycerol (n-C18:0) + H2O → Glycerophosphoglycerol + H+ + octadecanoate (n-C18:0) | cytosol | 3.1.1.5 | 428127.7.peg.211 | -
Lysophospholipase L2 (2-acylglycerophosphoglycerol, n-C18:1) | 2-Acyl-sn-glycero-3-phosphoglycerol (n-C18:1) + H2O → Glycerophosphoglycerol + H+ + octadecenoate (n-C18:1) | cytosol | 3.1.1.5 | 428127.7.peg.211 | -

Genes: 428127.7.peg.455, 428127.7.peg.969, 428127.7.peg.1091, 428127.7.peg.611, 428127.7.peg.615, 428127.7.peg.616, 428127.7.peg.935, 428127.7.peg.1950, 428127.7.peg.1939, 428127.7.peg.1685, 428127.7.peg.56, 428127.7.peg.211, 428127.7.peg.1180